A KEGG organism pathway
Organism: Natrinema thermotolerans (Prokaryotes > Archaea > Methanobacteriota > Natrinema)
Projected from a reference pathway through KEGG orthologs, so not all of it need apply to this organism.

Reactions
- 7-Methyl-3-oxo-6-octenoyl-CoA => 5-Methylhex-4-enoyl-CoA. 7-Methyl-3-oxo-6-octenoyl-CoA + CoA <=> 5-Methylhex-4-enoyl-CoA + Acetyl-CoA (R08091, EC 2.3.1.16). Catalysed by acetyl-CoA acyltransferase: DVR14_04835, DVR14_07760, DVR14_07860, DVR14_08055.
- 5-Methyl-3-oxo-4-hexenoyl-CoA => 3-Methylcrotonyl-CoA. 5-Methyl-3-oxo-4-hexenoyl-CoA + CoA <=> 3-Methylcrotonyl-CoA + Acetyl-CoA (R08095, EC 2.3.1.16). Catalysed by acetyl-CoA acyltransferase: DVR14_04835, DVR14_07760, DVR14_07860, DVR14_08055.
- Links (R)-(+)-Citronellal and Citronellate. (R)-(+)-Citronellal + NAD+ + H2O <=> Citronellate + NADH + H+ (R08087, EC 1.2.1.-). Catalysed by citronellol/citronellal dehydrogenase: DVR14_06275.
- Links (S)-(-)-Citronellal and Citronellate. (S)-(-)-Citronellal + NAD+ + H2O <=> Citronellate + NADH + H+ (R08096, EC 1.2.1.-). Catalysed by citronellol/citronellal dehydrogenase: DVR14_06275.
- Links beta-Citronellol and (R)-(+)-Citronellal. beta-Citronellol + NAD+ <=> (R)-(+)-Citronellal + NADH + H+ (R10125, EC 1.1.1.-). Catalysed by citronellol/citronellal dehydrogenase: DVR14_06275.
- Links (-)-Citronellol and (S)-(-)-Citronellal. (-)-Citronellol + NAD+ <=> (S)-(-)-Citronellal + NADH + H+ (R10126, EC 1.1.1.-). Catalysed by citronellol/citronellal dehydrogenase: DVR14_06275.

This pathway is Pinene, camphor and geraniol degradation - Natrinema thermotolerans.
KEGG pathway hjt00907
Class: Metabolism > Metabolism of terpenoids and polyketides
